# RNA processing > RNA modification > tRNA methylation > TRM11-TRM112 tRNA guanosine-methyltransferase complex > component TRM11

Organism: Miscanthus sinensis
Source: MapMan bin assignment (PLAZA 5.0)

Genes assigned to this bin (2):
- Misin08G164800
- Misin07G357300

Identifier: 16.5.7.5.1
Parent bin: RNA processing > RNA modification > tRNA methylation > TRM11-TRM112 tRNA guanosine-methyltransferase complex
